L-ornithine biosynthesis II

Organism: Rosa multiflora
Source: RmultifloraCyc enzyme list, placed on PMN pathways by enzyme name (computationally predicted pathway/genome database)

Reaction steps:
1. NAD(P)H + 2-oxoglutarate + ammonium + H+ <=> NAD(P)+ + H2O + L-glutamate (EC 1.4.1.3; GLUTAMATE-DEHYDROGENASE-NADP+-RXN)
   enzyme: glutamate dehydrogenase, encoded by RMU_SC0000170.1_G000011, RMU_SC0001211.1_G000001, RMU_SC0007525.1_G000005, RMU_SC0007525.1_G000011, RMU_SC0033233.1_G000001, RMU_SC0002237.1_G000014, RMU_SSC0000003.1_G000006, RMU_SC0012761.1_G000001
2. L-glutamate + ATP => γ-L-glutamyl 5-phosphate + ADP (EC 2.7.2.11; GLUTKIN-RXN)
   enzyme: glutamate 5-kinase, encoded by RMU_CO8474891.1_G000001, RMU_SC0003386.1_G000013, RMU_SC0011394.1_G000005, RMU_SC0011394.1_G000007, RMU_CO8458369.1_G000001
3. γ-L-glutamyl 5-phosphate + NADPH + H+ => L-glutamate 5-semialdehyde + phosphate + NADP+ (EC 1.2.1.41; GLUTSEMIALDEHYDROG-RXN)
   enzyme: glutamate-5-semialdehyde dehydrogenase, encoded by RMU_CO8474891.1_G000001, RMU_SC0003386.1_G000013, RMU_SC0011394.1_G000005, RMU_SC0011394.1_G000007, RMU_CO8458369.1_G000001
4. L-glutamate + L-glutamate 5-semialdehyde => L-ornithine + 2-oxoglutarate (EC 2.6.1.13; ORNITHINE-GLU-AMINOTRANSFERASE-RXN)
   enzyme: ornithine aminotransferase, encoded by RMU_SC0004194.1_G000003

Genes (14): RMU_SC0000170.1_G000011, RMU_SC0001211.1_G000001, RMU_SC0007525.1_G000005, RMU_SC0007525.1_G000011, RMU_SC0033233.1_G000001, RMU_SC0002237.1_G000014, RMU_SSC0000003.1_G000006, RMU_SC0012761.1_G000001, RMU_CO8474891.1_G000001, RMU_SC0003386.1_G000013, RMU_SC0011394.1_G000005, RMU_SC0011394.1_G000007, RMU_CO8458369.1_G000001, RMU_SC0004194.1_G000003

Identifier: ARGININE-SYN4-PWY
Pathway class: L-Ornithine Biosynthesis
Evidence in the reference record: computational

Summary (from the reference record of this pathway):
General Background L-ornithine is an amino acid, but it is not a component of proteins nor is it coded for by DNA. In mammals, it plays a role in the urea cycle for the disposal of ammonia where it is synthesized from L-arginine by arginase 1. It is also a precursor of L-arginine synthesis in the urea cycle and nitric oxide biosynthesis II (mammals). The initial steps of ornithine biosynthesis in lower organisms proceeds either via N acetylated intermediates or the use of a dedicated carrier protein to protect the intermediates. This is presumed to prevent the spontaneous cyclization of glutamate derivatives, which leads to proline biosynthesis [PMID 12633501]. Indeed in mammals, L-glutamate-5-semialdehyde can spontaneously cyclize to (S)-1-pyrroline-5-carboxylate, an intermediate in L-proline biosynthesis I. In lower organisms that lack the nitric oxide biosynthesis II (mammals) and urea cycle, ornithine participates in the de novo biosynthesis of L-arginine. About this Pathway This pathway describes the de novo biosynthesis of L-ornithine from 2-oxoglutarate which occurs in the mitochondria. L-glutamate is formed from 2-oxoglutarate within the mitochondrial matrix by the mitochondrial glutamate dehydrogenases [PMID 8207021]. L-glutamate is then converted to L-glutamate-5-semialdehyde by mitochondrial δ-1-pyrroline-5-carboxylate synthase [PMID 8761662]. The conversion of L-glutamate-5-semialdehyde to L-ornithine occurs within the mitochondrial lumen by ornithine aminotransferase [PMID 2507357]. At this point, L-ornithine can enter either nitric oxide biosynthesis II (mammals) or urea cycle to synthesize L-arginine.
